Pyrimidine degradation in Halomonas elongata DSM 2581

Genome GCF_000196875.2 (Gammaproteobacteria); 7 of 7 orthologous groups present.

- SsuD, Pyrimidine monooxygenase RutA (COG2141; EC 1.14.99.46): HELO_RS15950 (WP_013333679.1, 337 aa)
- PncA, Ureidoacrylate amidohydrolase (COG1335; EC 3.5.1.110): HELO_RS01800 (WP_013331096.1, 191 aa), HELO_RS02180 (WP_013331168.1, 185 aa), HELO_RS03330 (WP_013331387.1, 196 aa), HELO_RS05325 (WP_013331743.1, 207 aa), HELO_RS14645 (WP_013333424.1, 189 aa)
- RidA, Enamine deaminase RidA (COG0251; EC 3.5.99.10): HELO_RS02740 (WP_013331272.1, 130 aa), HELO_RS03465 (WP_013331411.1, 141 aa), HELO_RS10155 (WP_013332595.1, 149 aa), HELO_RS10380 (WP_013332636.1, 118 aa), HELO_RS10825 (WP_013332711.1, 137 aa), HELO_RS14515 (WP_013333398.1, 119 aa), HELO_RS18725 (WP_013334160.1, 129 aa)
- NfnB, Malonic semialdehyde reductase (COG0778; EC 1.1.1.298): HELO_RS02280 (WP_013331188.1, 210 aa), HELO_RS02430 (WP_013331215.1, 245 aa), HELO_RS04525 (WP_013331599.1, 235 aa), HELO_RS05515 (WP_013331775.1, 186 aa)
- YdfG, 3-hydroxy acid dehydrogenase (COG4221; 1.1.1.298;EC 1.1.1.381): HELO_RS13690 (WP_013333248.1, 242 aa)
- RutF, NADH-flavin reductase (COG1853; EC 1.5.1.42): HELO_RS15865 (WP_013333663.1, 203 aa)
- UraA, Xanthine/uracil permease (COG2233): HELO_RS00385 (WP_013330832.1, 448 aa), HELO_RS10980 (WP_013332739.1, 413 aa), HELO_RS18000 (WP_013334026.1, 471 aa)
